Organism: Wohlfahrtiimonas chitiniclastica SH04. Proteins placed by automatic annotation (unreviewed entries).

Member: UDP-glucose 4-epimerase (EC 5.1.3.2). Genes: F387_01458 (L8XXW9)
  UDP-alpha-D-glucose = UDP-alpha-D-galactose [RHEA:22168]

Pathway: galactose metabolism (carbohydrate metabolism) in Wohlfahrtiimonas chitiniclastica SH04.
